Glycerophospholipid metabolism in Stackebrandtia nassauensis DSM 44728

Class: Membrane lipid metabolism. Proteins placed by automatic annotation (unreviewed entries).

Member: glycerol-3-phosphate dehydrogenase [NAD(P)(+)] (EC 1.1.1.94); glycerol-3-phosphate dehydrogenase (NAD(+)) (EC 1.1.1.8). Genes: gpsA (Snas_4989, D3Q9T0)
  sn-glycerol 3-phosphate + NAD(+) = dihydroxyacetone phosphate + NADH + H(+) [RHEA:11092]
  sn-glycerol 3-phosphate + NADP(+) = dihydroxyacetone phosphate + NADPH + H(+) [RHEA:11096]
